Cellular respiration > oxidative phosphorylation > alternative NAD(P)H dehydrogenase activities > type-II NAD(P)H dehydrogenase activities > NAD(P)H dehydrogenase (NDA)
Brachypodium distachyon, MapMan bin assignment (PLAZA 5.0)

Identifier: 2.4.2.1.1
Parent bin: Cellular respiration > oxidative phosphorylation > alternative NAD(P)H dehydrogenase activities > type-II NAD(P)H dehydrogenase activities

Genes assigned to this bin (2):
- LOC100823664 (internal alternative NAD(P)H-ubiquinone oxidoreductase A1, mitochondrial)
- LOC100830084 (internal alternative NAD(P)H-ubiquinone oxidoreductase A1, mitochondrial)
